A KEGG organism pathway
Organism: Geoglobus ahangari (Prokaryotes > Archaea > Methanobacteriota > Geoglobus)
Derived from the reference map by orthology, which does not show that the pathway is active here.

## Genes
  GAH_00361: DNA polymerase sliding clamp subunit [K04802]
  GAH_00141: DNA ligase I, ATP-dependent {dnl1} [K10747; EC 6.5.1.1, 6.5.1.6, 6.5.1.7]

Name of this pathway: Nucleotide excision repair - Geoglobus ahangari
KEGG pathway gah03420
Class: Genetic Information Processing > Replication and repair
